One subsystem of EMBL GEMs Corynebacterium uterequi DSM 45634, a genome-scale metabolic model of Corynebacterium uterequi DSM 45634: 3 reactions and 2 genes.
The model file names no subsystems; reactions are grouped by the subsystem or pathway that their identifiers have in BiGG, VMH, KEGG or MetaCyc, so a group may be only a fragment of its pathway.

1. Galactose 1 phosphate uridylyltransferase, EC 2.7.7.64
   Alpha-D-Galactose 1-phosphate + H+ + UTP <=> Diphosphate + UDPgalactose  (cytosol)
   Genes: WP_047259886.1 or WP_047260668.1

2. Beta-glucuronidase (tryptophanyl)
   H2O + Tryptophanyl-beta-D-glucuronide => D-Glucuronate + H+ + L-Tryptophan  (cytosol)

3. Glucuronosyltransferase (tryptophanyl)
   L-Tryptophan + UDP-D-glucuronate <=> UDP + Tryptophanyl-beta-D-glucuronide  (cytosol)

Genes: WP_047259886.1, WP_047260668.1

Subsystem: Galactose metabolism